Toll Like Receptor 3 (TLR3) Cascade

Organism: Plasmodium falciparum
Source: Reactome R-PFA-168164; GO: toll-like receptor 3 signaling pathway (GO:0034138)

Inferred computationally, by protein orthology, from the curated human pathway; names of forms and residue numbers follow that pathway's proteins.

References, PMID: 19627256, 15733829, 18202435, 15031527

Parent pathway: Toll-like Receptor Cascades
Sub-pathways:
- MAP kinase activation

Genes (sub-pathways included) (9): CDPK1, CDPK2, CDPK3, CDPK4, PF3D7_0926000, PF3D7_1104900, PF3D7_1352600, Q7KQK7, Q8IID5